Organism: Primorskyibacter sedentarius. Proteins placed by automatic annotation (unreviewed entries).

Sub-pathway: D-glyceraldehyde 3-phosphate and glycerone phosphate from D-glucose
Step 2 of 4: glucose-6-phosphate isomerase (EC 5.3.1.9). Genes: pgi (EDD52_106104, A0A4R3JFB0)
  alpha-D-glucose 6-phosphate = beta-D-fructose 6-phosphate [RHEA:11816]

Sub-pathway: D-glyceraldehyde 3-phosphate from glycerone phosphate
Step 1 of 1: triose-phosphate isomerase (EC 5.3.1.1). Genes: tpiA (EDD52_106171, A0A4R3JF72)
  D-glyceraldehyde 3-phosphate = dihydroxyacetone phosphate [RHEA:18585]

Sub-pathway: pyruvate from D-glyceraldehyde 3-phosphate
Step 2 of 5: phosphoglycerate kinase (EC 2.7.2.3). Genes: pgk (EDD52_10688, A0A4R3JGG1)
  (2R)-3-phosphoglycerate + ATP = (2R)-3-phospho-glyceroyl phosphate + ADP [RHEA:14801]
Step 3 of 5: phosphoglycerate mutase (2,3-diphosphoglycerate-dependent) (EC 5.4.2.11); phosphoglycerate mutase (2,3-diphosphoglycerate-independent) (EC 5.4.2.12). Genes: gpmI (EDD52_10470, A0A4R3JH43)
  (2R)-2-phosphoglycerate = (2R)-3-phosphoglycerate [RHEA:15901]
Step 4 of 5: phosphopyruvate hydratase (EC 4.2.1.11). Genes: eno (EDD52_106106, A0A4R3JCY3)
  (2R)-2-phosphoglycerate = phosphoenolpyruvate + H2O [RHEA:10164]
Step 5 of 5: pyruvate kinase (EC 2.7.1.40). Genes: EDD52_105151 (A0A4R3JIH0)
  pyruvate + ATP = phosphoenolpyruvate + ADP + H(+) [RHEA:18157]

Pathway: glycolysis (carbohydrate degradation) in Primorskyibacter sedentarius.
